MapMan bin: Multi-process regulation > phosphatidylinositol and inositol phosphate system > biosynthesis
Species: Medicago truncatula
Database: MapMan bin assignment (PLAZA 5.0)
Identifier: 27.5.1
Parent bin: Multi-process regulation > phosphatidylinositol and inositol phosphate system
Child terms with annotated genes: Multi-process regulation > phosphatidylinositol and inositol phosphate system > biosynthesis > phosphatidylinositol synthase (PIS) (1); Multi-process regulation > phosphatidylinositol and inositol phosphate system > biosynthesis > lyso-phosphatidylinositol acyltransferase (LPIAT) (1); Multi-process regulation > phosphatidylinositol and inositol phosphate system > biosynthesis > myo-inositol-1-phosphate synthase (MIPS) (2); Multi-process regulation > phosphatidylinositol and inositol phosphate system > biosynthesis > phosphatidylinositol kinase activities (29); Multi-process regulation > phosphatidylinositol and inositol phosphate system > biosynthesis > inositol phosphate kinase activities (11)

Multi-process regulation > phosphatidylinositol and inositol phosphate system > biosynthesis > phosphatidylinositol synthase (PIS) (1):
- Medtr4g073020

Multi-process regulation > phosphatidylinositol and inositol phosphate system > biosynthesis > lyso-phosphatidylinositol acyltransferase (LPIAT) (1):
- Medtr7g112680

Multi-process regulation > phosphatidylinositol and inositol phosphate system > biosynthesis > myo-inositol-1-phosphate synthase (MIPS) (2):
Medtr3g087590 Medtr8g091320

Multi-process regulation > phosphatidylinositol and inositol phosphate system > biosynthesis > phosphatidylinositol kinase activities (29):
Medtr4g124590, Medtr8g093570, Medtr1g097110, Medtr3g091400, Medtr8g105270, Medtr0009s0120, Medtr3g116250, Medtr8g095170, Medtr3g073100, Medtr3g005910, Medtr8g039100, Medtr8g027610, Medtr5g459450, Medtr4g085090, Medtr5g034120, Medtr1g033440, Medtr8g023080, Medtr3g014650, Medtr3g097260, Medtr8g066090, Medtr7g017360, Medtr7g117395, Medtr1g032110, Medtr8g099565, Medtr1g062740,
Medtr5g009120, Medtr8g088930, Medtr7g089950, Medtr1g050740

Multi-process regulation > phosphatidylinositol and inositol phosphate system > biosynthesis > inositol phosphate kinase activities (11):
- Medtr1g022475
- Medtr1g105930
- Medtr3g067725
- Medtr3g112130
- Medtr4g105690
- Medtr5g005370
- Medtr6g011290
- Medtr7g009060
- Medtr8g032240
- Medtr8g039530
- Medtr8g066720
